MapMan bin: RNA biosynthesis > organelle machinery > transcriptional regulation
Species: Oryza sativa Kitaake
Database: MapMan bin assignment (PLAZA 5.0)
Identifier: 15.6.2
Parent bin: RNA biosynthesis > organelle machinery
Child terms with annotated genes: RNA biosynthesis > organelle machinery > transcriptional regulation > basal transcription factor (Sigma) (6); RNA biosynthesis > organelle machinery > transcriptional regulation > transcription factor (mTERF) (34)

RNA biosynthesis > organelle machinery > transcriptional regulation > basal transcription factor (Sigma) (6):
- OsKitaake03g125600
- OsKitaake05g280600
- OsKitaake05g282900
- OsKitaake08g042800
- OsKitaake08g081600
- OsKitaake11g123900

RNA biosynthesis > organelle machinery > transcriptional regulation > transcription factor (mTERF) (34):
OsKitaake01g171800, OsKitaake02g219701, OsKitaake02g236600, OsKitaake02g334700, OsKitaake02g334800, OsKitaake02g358500, OsKitaake03g185400, OsKitaake03g365200, OsKitaake03g407200, OsKitaake04g278900, OsKitaake05g155600, OsKitaake05g155800, OsKitaake05g155900, OsKitaake05g161300, OsKitaake06g085700, OsKitaake06g085800, OsKitaake06g085900, OsKitaake06g086000, OsKitaake06g086100, OsKitaake06g086300, OsKitaake06g086500, OsKitaake06g086600, OsKitaake07g025600, OsKitaake07g111800, OsKitaake07g118300,
OsKitaake07g206900, OsKitaake08g212000, OsKitaake08g214000, OsKitaake09g197800, OsKitaake11g066900, OsKitaake11g067000, OsKitaake11g067200, OsKitaake11g089700, OsKitaake12g132800
